Terpenoid biosynthesis in Uncinocarpus reesii 1704

Class: Secondary metabolite biosynthesis. Proteins placed by automatic annotation (unreviewed entries).

Member: 4-hydroxybenzoate polyprenyltransferase (EC 2.5.1.39). Genes: UREG_05656 (C4JT67)
  an all-trans-polyprenyl diphosphate + 4-hydroxybenzoate = a 4-hydroxy-3-(all-trans-polyprenyl)benzoate + diphosphate [RHEA:44504]
